A KEGG organism pathway
Organism: Chryseobacterium gotjawalense (Prokaryotes > Bacteria > Bacteroidota > Chryseobacterium)
The steps and any description are KEGG's general ones. This genome's genes are matched to them by orthology.

[Reaction sequence 1]
1. Phosphoenolpyruvate + CO2 => Oxaloacetate. Orthophosphate + Oxaloacetate <=> H2O + Phosphoenolpyruvate + CO2 (R00345, EC 4.1.1.31). Catalysed by phosphoenolpyruvate carboxylase: QGN23_00395.
2. Oxaloacetate => (S)-Malate. (S)-Malate + NAD+ <=> Oxaloacetate + NADH + H+ (R00342, EC 1.1.1.37). Catalysed by malate dehydrogenase: QGN23_12915.

[Reaction sequence 2 (genes listed for only part of it)]
1. CO2 + D-Ribulose 1,5-bisphosphate => 3-Phospho-D-glycerate. Reaction R00024. No gene is listed for this step.
2. 3-Phospho-D-glycerate => 3-Phospho-D-glyceroyl phosphate. ATP + 3-Phospho-D-glycerate <=> ADP + 3-Phospho-D-glyceroyl phosphate (R01512, EC 2.7.2.3). Catalysed by phosphoglycerate kinase: QGN23_10060.
3. 3-Phospho-D-glyceroyl phosphate => D-Glyceraldehyde 3-phosphate. D-Glyceraldehyde 3-phosphate + Orthophosphate + NAD+ <=> 3-Phospho-D-glyceroyl phosphate + NADH + H+ (R01061, EC 1.2.1.12). Catalysed by glyceraldehyde 3-phosphate dehydrogenase (phosphorylating): gap (QGN23_14455).
4. D-Glyceraldehyde 3-phosphate <=> Glycerone phosphate (R01015, EC 5.3.1.1). Catalysed by triosephosphate isomerase (TIM): tpiA (QGN23_02055).
5. D-Glyceraldehyde 3-phosphate + Glycerone phosphate => D-Fructose 1,6-bisphosphate. D-Fructose 1,6-bisphosphate <=> Glycerone phosphate + D-Glyceraldehyde 3-phosphate (R01068, EC 4.1.2.13). Catalysed by fructose-bisphosphate aldolase, class I: QGN23_06360; fructose-bisphosphate aldolase, class II: fbaA (QGN23_09625).
6. D-Fructose 1,6-bisphosphate => D-Fructose 6-phosphate. D-Fructose 1,6-bisphosphate + H2O <=> D-Fructose 6-phosphate + Orthophosphate (R00762, EC 3.1.3.11). Catalysed by fructose-1,6-bisphosphatase I: fbp (QGN23_06965).
7. D-Fructose 6-phosphate + D-Glyceraldehyde 3-phosphate <=> D-Erythrose 4-phosphate + D-Xylulose 5-phosphate (R01067, EC 2.2.1.1). Catalysed by transketolase: tkt (QGN23_06330), QGN23_14075, QGN23_14080.
8. D-Erythrose 4-phosphate + Glycerone phosphate => Sedoheptulose 1,7-bisphosphate. Sedoheptulose 1,7-bisphosphate <=> Glycerone phosphate + D-Erythrose 4-phosphate (R01829, EC 4.1.2.13). Catalysed by fructose-bisphosphate aldolase, class I: QGN23_06360; fructose-bisphosphate aldolase, class II: fbaA.
9. From the product of step 7: D-Erythrose 4-phosphate + D-Fructose 6-phosphate => Sedoheptulose 7-phosphate + D-Glyceraldehyde 3-phosphate. Sedoheptulose 7-phosphate + D-Glyceraldehyde 3-phosphate <=> D-Erythrose 4-phosphate + D-Fructose 6-phosphate (R08575, EC 2.2.1.2). Catalysed by transaldolase: fsa (QGN23_05555), tal (QGN23_06320).
10. From the product of step 8: Sedoheptulose 1,7-bisphosphate => Sedoheptulose 7-phosphate. Reaction R01845. No gene is listed for this step.
11. Sedoheptulose 7-phosphate + D-Glyceraldehyde 3-phosphate <=> D-Ribose 5-phosphate + D-Xylulose 5-phosphate (R01641, EC 2.2.1.1). Catalysed by transketolase: tkt, QGN23_14075, QGN23_14080.
12. D-Ribose 5-phosphate <=> D-Ribulose 5-phosphate (R01056, EC 5.3.1.6). Catalysed by ribose 5-phosphate isomerase B: QGN23_06325, rpiB (QGN23_10065).
13. From the product of step 11: D-Xylulose 5-phosphate => D-Ribulose 5-phosphate. D-Ribulose 5-phosphate <=> D-Xylulose 5-phosphate (R01529, EC 5.1.3.1). Catalysed by ribulose-phosphate 3-epimerase: rpe (QGN23_02380).
14. D-Ribulose 5-phosphate => D-Ribulose 1,5-bisphosphate. Reaction R01523. No gene is listed for this step.

[Further reactions]
- Oxaloacetate => Phosphoenolpyruvate. ATP + Oxaloacetate <=> ADP + Phosphoenolpyruvate + CO2 (R00341, EC 4.1.1.49). Catalysed by phosphoenolpyruvate carboxykinase (ATP): pckA (QGN23_08540).
- (S)-Malate <=> Pyruvate + CO2. (S)-Malate + NADP+ <=> Pyruvate + CO2 + NADPH + H+ (R00216, EC 1.1.1.40). Catalysed by malate dehydrogenase (oxaloacetate-decarboxylating)(NADP+): QGN23_13050.

This pathway is Carbon fixation in photosynthetic organisms - Chryseobacterium gotjawalense.
KEGG pathway chrc00710
Class: Metabolism > Energy metabolism

[Modules complete in this genome]
- CAM (Crassulacean acid metabolism), dark (M00168)
